Putrescine degradation in Ictalurus punctatus

Class: Amine and polyamine degradation. Proteins placed by automatic annotation (unreviewed entries).

Sub-pathway: N-acetylputrescine from putrescine
Step 1 of 1: diamine N-acetyltransferase (EC 2.3.1.57). Genes: SAT1 (E3TE42), LOC108260197 (A0A2D0QDI4)
  an alkane-alpha,omega-diamine + acetyl-CoA = an N-acetylalkane-alpha,omega-diamine + CoA + H(+) [RHEA:11116]
  spermidine + acetyl-CoA = N(1)-acetylspermidine + CoA + H(+) [RHEA:28150]
  spermine + acetyl-CoA = N(1)-acetylspermine + CoA + H(+) [RHEA:33099]

Not placed at a step:
Other members. Genes: sat1a.2 (A0A2D0PFP0)
